A KEGG organism pathway
Organism: Caminibacter mediatlanticus (Prokaryotes > Bacteria > Campylobacterota > Caminibacter)
Genes are placed on KEGG's reference pathway by orthology. The organism may not use every step.

[Reaction sequence 1]
1. L-Glutamate => L-Glutamyl-tRNA(Glu). tRNA(Glu) + L-Glutamate + ATP <=> L-Glutamyl-tRNA(Glu) + Diphosphate + AMP (R05578, EC 6.1.1.17). Catalysed by glutamyl-tRNA synthetase: FE773_00435.
2. L-Glutamyl-tRNA(Glu) => (S)-4-Amino-5-oxopentanoate. L-Glutamyl-tRNA(Glu) + NADPH + H+ <=> (S)-4-Amino-5-oxopentanoate + tRNA(Glu) + NADP+ (R04109, EC 1.2.1.70). Catalysed by glutamyl-tRNA reductase: FE773_04055.
3. (S)-4-Amino-5-oxopentanoate => 5-Aminolevulinate. 5-Aminolevulinate <=> (S)-4-Amino-5-oxopentanoate (R02272, EC 5.4.3.8). Catalysed by glutamate-1-semialdehyde 2,1-aminomutase: hemL (FE773_07355).
4. 5-Aminolevulinate => Porphobilinogen. 2 5-Aminolevulinate <=> Porphobilinogen + 2 H2O (R00036, EC 4.2.1.24). Catalysed by porphobilinogen synthase: hemB (FE773_04065).
5. Porphobilinogen => Hydroxymethylbilane. 4 Porphobilinogen + H2O <=> Hydroxymethylbilane + 4 Ammonia (R00084, EC 2.5.1.61). Catalysed by hydroxymethylbilane synthase: hemC (FE773_04070).
6. Hydroxymethylbilane => Uroporphyrinogen III. Hydroxymethylbilane <=> Uroporphyrinogen III + H2O (R03165, EC 4.2.1.75). Catalysed by uroporphyrinogen-III synthase: FE773_05690.
7. Uroporphyrinogen III => Coproporphyrinogen III. Uroporphyrinogen III <=> Coproporphyrinogen III + 4 CO2 (R03197, EC 4.1.1.37). Catalysed by uroporphyrinogen decarboxylase: FE773_04060.
8. Coproporphyrinogen III => Protoporphyrinogen IX. Coproporphyrinogen III + 2 S-Adenosyl-L-methionine <=> Protoporphyrinogen IX + 2 CO2 + 2 L-Methionine + 2 5'-Deoxyadenosine (R06895, EC 1.3.98.3). Catalysed by oxygen-independent coproporphyrinogen III oxidase: hemN (FE773_04075).
9. Protoporphyrinogen IX => Protoporphyrin. Protoporphyrinogen IX + 3 Oxygen <=> Protoporphyrin + 3 Hydrogen peroxide (R03222, EC 1.3.3.4). Catalysed by protoporphyrinogen/coproporphyrinogen III oxidase: hemG (FE773_03945). Alternatively: Protoporphyrinogen IX + 3 Acceptor <=> Protoporphyrin + 3 Reduced acceptor (R12605, EC 1.3.99.-). Catalysed by protoporphyrinogen IX oxidase: FE773_06455.
10. Protoporphyrin => Heme. Protoporphyrin + Fe2+ <=> Heme + 2 H+ (R00310, EC 4.98.1.1). Catalysed by protoporphyrin/coproporphyrin ferrochelatase: hemH (FE773_04830).

[Reaction sequence 2]
1. L-Glutamyl-tRNA(Glu) => (S)-4-Amino-5-oxopentanoate. Reaction R04109 (FE773_04055), as in step 2 of reaction sequence 1.
2. (S)-4-Amino-5-oxopentanoate => 5-Aminolevulinate. Reaction R02272 (hemL), as in step 3 of reaction sequence 1.
3. 5-Aminolevulinate => Porphobilinogen. Reaction R00036 (hemB), as in step 4 of reaction sequence 1.
4. Porphobilinogen => Hydroxymethylbilane. Reaction R00084 (hemC), as in step 5 of reaction sequence 1.
5. Hydroxymethylbilane => Uroporphyrinogen III. Reaction R03165 (FE773_05690), as in step 6 of reaction sequence 1.
6. Uroporphyrinogen III => Precorrin 2. 2 S-Adenosyl-L-methionine + Uroporphyrinogen III <=> 2 S-Adenosyl-L-homocysteine + Precorrin 2 (R03194, EC 2.1.1.107). Catalysed by uroporphyrin-III C-methyltransferase / precorrin-2 dehydrogenase / sirohydrochlorin ferrochelatase: cobA (FE773_05430).
7. Precorrin 2 => Sirohydrochlorin. Precorrin 2 + NAD+ <=> Sirohydrochlorin + NADH + H+ (R03947, EC 1.3.1.76). Catalysed by uroporphyrin-III C-methyltransferase / precorrin-2 dehydrogenase / sirohydrochlorin ferrochelatase: cobA.
8. Sirohydrochlorin => Siroheme. Siroheme + 2 H+ <=> Fe2+ + Sirohydrochlorin (R02864, EC 4.99.1.4). Catalysed by uroporphyrin-III C-methyltransferase / precorrin-2 dehydrogenase / sirohydrochlorin ferrochelatase: cobA.

[Reaction sequence 3 (genes listed for only part of it)]
1. L-Glutamyl-tRNA(Glu) => (S)-4-Amino-5-oxopentanoate. Reaction R04109 (FE773_04055), as in step 2 of reaction sequence 1.
2. (S)-4-Amino-5-oxopentanoate => 5-Aminolevulinate. Reaction R02272 (hemL), as in step 3 of reaction sequence 1.
3. 5-Aminolevulinate => Porphobilinogen. Reaction R00036 (hemB), as in step 4 of reaction sequence 1.
4. Porphobilinogen => Hydroxymethylbilane. Reaction R00084 (hemC), as in step 5 of reaction sequence 1.
5. Hydroxymethylbilane => Uroporphyrinogen III. Reaction R03165 (FE773_05690), as in step 6 of reaction sequence 1.
6. Uroporphyrinogen III => Coproporphyrinogen III. Reaction R03197 (FE773_04060), as in step 7 of reaction sequence 1.
7. Coproporphyrinogen III => Coproporphyrin III. Coproporphyrinogen III + 3 Oxygen <=> Coproporphyrin III + 3 Hydrogen peroxide (R04178, EC 1.3.3.15). Catalysed by protoporphyrinogen/coproporphyrinogen III oxidase: hemG.
8. Coproporphyrin III => Fe-coproporphyrin III. Fe-coproporphyrin III + 2 H+ <=> Coproporphyrin III + Fe2+ (R11329, EC 4.99.1.9). Catalysed by protoporphyrin/coproporphyrin ferrochelatase: hemH.
9. Fe-coproporphyrin III => Heme. Reaction R11522. No gene is listed for this step.

[Further reactions]
- Uroporphyrinogen I => Coproporphyrinogen I. Uroporphyrinogen I <=> Coproporphyrinogen I + 4 CO2 (R04972, EC 4.1.1.37). Catalysed by uroporphyrinogen decarboxylase: FE773_04060.
- Geranylgeranyl bacteriochlorophyllide b => Bacteriochlorophyll b. Geranylgeranyl bacteriochlorophyllide b + 3 NADPH + 3 H+ <=> Bacteriochlorophyll b + 3 NADP+ (R11518, EC 1.3.1.111). Catalysed by geranylgeranyl diphosphate/geranylgeranyl-bacteriochlorophyllide a reductase: FE773_02195.
- Geranylgeranyl bacteriochlorophyllide a => Bacteriochlorophyll a. Bacteriochlorophyll a + 3 NADP+ <=> Geranylgeranyl bacteriochlorophyllide a + 3 NADPH + 3 H+ (R11226, EC 1.3.1.111). Catalysed by geranylgeranyl diphosphate/geranylgeranyl-bacteriochlorophyllide a reductase: FE773_02195.
- Fe2+ => Fe3+. Oxygen + 4 Fe2+ + 4 H+ <=> 4 Fe3+ + 2 H2O (R00078, EC 1.16.3.1). Catalysed by bacterioferritin: FE773_05495.

The pathway described above: Porphyrin metabolism - Caminibacter mediatlanticus
KEGG pathway cmed00860
Class: Metabolism > Metabolism of cofactors and vitamins

[Modules complete in this genome]
- Heme biosynthesis, plants and bacteria, glutamate => heme (M00121)
- Siroheme biosynthesis, glutamyl-tRNA => siroheme (M00846)
